RNA processing > organelle machinery > plastidial mRNA stabilisation > ribonucleoprotein (CP29)
Malus domestica, MapMan bin assignment (PLAZA 5.0)

Identifier: 16.11.2.1
Parent bin: RNA processing > organelle machinery > plastidial mRNA stabilisation

Genes assigned to this bin (1):
- MD04G1096600
